# Vitamin B6 metabolism - Pseudalgibacter alginicilyticus
KEGG pathway ahz00750
Organism: Pseudalgibacter alginicilyticus (Prokaryotes > Bacteria > Bacteroidota > Pseudalgibacter)
Derived from the reference map by orthology, which does not show that the pathway is active here.
Class: Metabolism > Metabolism of cofactors and vitamins

## Reactions
* 2-Oxo-3-hydroxy-4-phosphobutanoate <=> O-Phospho-4-hydroxy-L-threonine. O-Phospho-4-hydroxy-L-threonine + 2-Oxoglutarate <=> 2-Oxo-3-hydroxy-4-phosphobutanoate + L-Glutamate (R05085, EC 2.6.1.52). Catalysed by phosphoserine aminotransferase: APS56_00695.
* 3-Amino-2-oxopropyl phosphate => Pyridoxine phosphate. 3-Amino-2-oxopropyl phosphate + 1-Deoxy-D-xylulose 5-phosphate <=> Pyridoxine phosphate + Orthophosphate + 2 H2O (R05838, EC 2.6.99.2). Catalysed by pyridoxine 5-phosphate synthase: APS56_13150.
* Pyridoxine phosphate => Pyridoxal phosphate. Pyridoxine phosphate + Oxygen <=> Hydrogen peroxide + Pyridoxal phosphate (R00278, EC 1.4.3.5). Catalysed by pyridoxamine 5'-phosphate oxidase: APS56_01675.
* O-Phospho-4-hydroxy-L-threonine => 4-Hydroxy-L-threonine. O-Phospho-4-hydroxy-L-threonine + H2O <=> 4-Hydroxy-L-threonine + Orthophosphate (R05086, EC 4.2.3.1). Catalysed by threonine synthase: APS56_03585.
* Pyridoxine <=> Pyridoxal. Pyridoxine + Oxygen <=> Pyridoxal + Hydrogen peroxide (R01711, EC 1.4.3.5). Catalysed by pyridoxamine 5'-phosphate oxidase: APS56_01675.
* Pyridoxamine phosphate => Pyridoxal phosphate. Pyridoxamine phosphate + H2O + Oxygen <=> Pyridoxal phosphate + Ammonia + Hydrogen peroxide (R00277, EC 1.4.3.5). Catalysed by pyridoxamine 5'-phosphate oxidase: APS56_01675.
* Pyridoxamine <=> Pyridoxal. Pyridoxamine + H2O + Oxygen <=> Pyridoxal + Ammonia + Hydrogen peroxide (R01710, EC 1.4.3.5). Catalysed by pyridoxamine 5'-phosphate oxidase: APS56_01675.
